MapMan bin: 19 > 2 > 2 > 12 > 3 > 3 > 26
Species: Solanum tuberosum
Database: MapMan bin assignment (Mercator4 v7, UniTato)
Identifier: 19.2.2.12.3.3.26
Parent bin: Protein homeostasis > ubiquitin-proteasome system > ubiquitin-fold protein conjugation > CULLIN-based E3 ubiquitin ligase activities > CUL1-based/SCF E3 ubiquitin ligase complexes > F-BOX regulatory substrate adaptor activities

Genes assigned to this bin (3):
- Soltu.DM.01G026440
- Soltu.DM.05G021380
- Soltu.DM.11G003600
